Exchange and demand reactions in Providencia huaxiensis
Subsystem of 2027290.27 (emmamglass/ProbioticsAndWomensHealth), a genome-scale metabolic model of Providencia huaxiensis. It holds 45 reactions.

Boundary reactions, extracellular, both ways: Phosphate; Fe2+; L-Valine; Thyminose; L-Proline; L-Methionine; L-Leucine; Ca2+; Thiamin; Citrulline; Adenosine; Na+; Co2+; K+; Riboflavin; BIOT; Citrate; PAN; Mn2+; L-Phenylalanine; Cl-; Tetrathionate; Oxaloacetate; Mg; H2O; H+; methymenaquinol 7; Sulfite; L-Alanine; L-Arginine; L-Asparagine; L-Aspartate; L-Cysteine; L-Glutamine; L-Glutamate; Glycine; L-Histidine; L-Isoleucine; L-Lysine; L-Serine; L-Threonine; L-Tryptophan; L-Tyrosine; D-Glucose.

Boundary reactions, cytosol, leaves the system: Biomass.